Organism: Aethionema arabicum
Source: PlantRegMap
Method: promoter motif matches that lie in conserved elements or pass the FunTFBS conservation filter

Targets with a functional binding site (FunTFBS) (7):
AA61G00389, AA636G00001, AA40G00611, AA6G00316, AA19G00341, AA93G00186, AA53G01090

Targets with a motif in a conserved element (23):
AA26G00570, AA65G00205, AA39G00216, AA60G00167, AA9G00035, AA31G00019, AA31G00376, AA61G00100, AA131G00066, AA28G00033, AA8G00036, AA65G00072, AA53G00810, AA31G00201, AA26G00513, AA26G00497, AA21G00246, AA31G00619, AA31G00836, AA26G00455, AA44G00463, AA55G00065, AA26G00512

Regulon: AA30G00184 targets
